A KEGG organism pathway
Organism: Pseudoalteromonas spongiae (Prokaryotes > Bacteria > other Gammaproteobacteria > Pseudoalteromonas)
The steps and any description are KEGG's general ones. This genome's genes are matched to them by orthology.

[Reactions]
  sn-Glycerol 3-phosphate => 1-Acyl-sn-glycerol 3-phosphate. sn-Glycerol 3-phosphate + Acyl-CoA <=> 1-Acyl-sn-glycerol 3-phosphate + CoA (R00851, EC 2.3.1.15). Catalysed by glycerol-3-phosphate O-acyltransferase: plsB (PSPO_a3074).
  1-Acyl-sn-glycerol 3-phosphate => Phosphatidate. Phosphatidate + CoA <=> 1-Acyl-sn-glycerol 3-phosphate + Acyl-CoA (R02241, EC 2.3.1.51). Catalysed by 1-acyl-sn-glycerol-3-phosphate acyltransferase: plsC (PSPO_a2327).
  Acyl phosphate + sn-Glycerol 3-phosphate => 1-Acyl-sn-glycerol 3-phosphate. Acyl phosphate + sn-Glycerol 3-phosphate <=> 1-Acyl-sn-glycerol 3-phosphate + Orthophosphate (R12241, EC 2.3.1.275). Catalysed by acyl phosphate:glycerol-3-phosphate acyltransferase: plsY (PSPO_a0547).
  1,2-Diacyl-sn-glycerol => Phosphatidate. ATP + 1,2-Diacyl-sn-glycerol <=> ADP + Phosphatidate (R02240, EC 2.7.1.107). Catalysed by diacylglycerol kinase (ATP): dgkA (PSPO_a2651); diacylglycerol kinase (ATP): PSPO_a3202.
  D-Glycerate => 3-Phospho-D-glycerate. ATP + D-Glycerate <=> ADP + 3-Phospho-D-glycerate (R01514, EC 2.7.1.31). Catalysed by D-glycerate 3-kinase: PSPO_a2035.
  Acyl-[acyl-carrier protein] => Acyl phosphate. Acyl-[acyl-carrier protein] + Orthophosphate <=> Acyl phosphate + Acyl-carrier protein (R12240, EC 2.3.1.274). Catalysed by phosphate acyltransferase: plsX (PSPO_a1803).

The pathway described above: Glycerolipid metabolism - Pseudoalteromonas spongiae
KEGG pathway pspo00561
Class: Metabolism > Lipid metabolism
